# Cellular respiration > oxidative phosphorylation > NADH dehydrogenase complex > non-core modules > component CAL

Organism: Solanum lycopersicum
Source: MapMan bin assignment (PLAZA 5.0)

Genes assigned to this bin (1):
- Solyc03g019720.4

Identifier: 2.4.1.4.11
Parent bin: Cellular respiration > oxidative phosphorylation > NADH dehydrogenase complex > non-core modules
